Pathway: Starch and sucrose metabolism - Thioclava nitratireducens
KEGG pathway thw00500
Organism: Thioclava nitratireducens (Prokaryotes > Bacteria > Alphaproteobacteria > Thioclava)
Projected from a reference pathway through KEGG orthologs, so not all of it need apply to this organism.
Class: Metabolism > Carbohydrate metabolism

Trehalose biosynthesis, D-glucose-1P => trehalose (module M00565, complete in this genome):
1) D-Glucose 1-phosphate => ADP-glucose. ATP + D-Glucose 1-phosphate <=> Diphosphate + ADP-glucose (R00948, EC 2.7.7.27). Catalysed by glucose-1-phosphate adenylyltransferase: BMG03_05940, BMG03_10840.
2) ADP-glucose => Amylose. ADP-glucose + Amylose <=> ADP + Amylose (R02421, EC 2.4.1.21). Catalysed by starch synthase: BMG03_10845.
3) Amylose <=> Starch (R02110, EC 2.4.1.18). Catalysed by 1,4-alpha-glucan branching enzyme: BMG03_10835.
4) Starch => Maltodextrin. Starch + n H2O <=> (n+1) Maltodextrin (R11261, EC 3.2.1.68). Catalysed by isoamylase: BMG03_05955, BMG03_10850.
5) Maltodextrin <=> 1-alpha-D-[(1->4)-alpha-D-Glucosyl](n-1)-alpha-D-glucopyranoside (R01824, EC 5.4.99.15). Catalysed by (1->4)-alpha-D-glucan 1-alpha-D-glucosylmutase: BMG03_05945.
6) 1-alpha-D-[(1->4)-alpha-D-Glucosyl](n-1)-alpha-D-glucopyranoside => alpha,alpha-Trehalose. 1-alpha-D-[(1->4)-alpha-D-Glucosyl](n-1)-alpha-D-glucopyranoside + H2O <=> alpha,alpha-Trehalose + Maltodextrin (R11256, EC 3.2.1.141). Catalysed by maltooligosyltrehalose trehalohydrolase: BMG03_05950.

Glycogen degradation, glycogen => glucose-6P (module M00855, partly present):
1) Starch => D-Glucose 1-phosphate. Starch + Orthophosphate <=> Amylose + D-Glucose 1-phosphate (R02111, EC 2.4.1.1). Catalysed by glycogen phosphorylase: BMG03_10830.
2) D-Glucose 1-phosphate <=> D-Glucose 6-phosphate (R08639, EC 5.4.2.2). Catalysed by phosphoglucomutase: BMG03_10855.

Further reactions:
* D-Glucose 1-phosphate => UDP-glucose. UTP + D-Glucose 1-phosphate <=> Diphosphate + UDP-glucose (R00289, EC 2.7.7.9). Catalysed by UTP--glucose-1-phosphate uridylyltransferase: BMG03_01595.
* D-Glucose => D-Glucose 6-phosphate. ATP + D-Glucose <=> ADP + D-Glucose 6-phosphate (R00299, EC 2.7.1.2). Catalysed by glucokinase: BMG03_10465.
* D-Glucose 6-phosphate <=> D-Fructose 6-phosphate (R00771, EC 5.3.1.9). Catalysed by glucose-6-phosphate isomerase: BMG03_14095.
* UDP-glucose + D-Glucose 6-phosphate => alpha,alpha'-Trehalose 6-phosphate. UDP-glucose + alpha-D-Glucose 6-phosphate <=> UDP + alpha,alpha'-Trehalose 6-phosphate (R02737, EC 2.4.1.15). Catalysed by trehalose 6-phosphate synthase: BMG03_01500, BMG03_06145.
* alpha,alpha'-Trehalose 6-phosphate => alpha,alpha-Trehalose. alpha,alpha'-Trehalose 6-phosphate + H2O <=> alpha,alpha-Trehalose + Orthophosphate (R02778, EC 3.1.3.12). Catalysed by trehalose 6-phosphate phosphatase: BMG03_01495.
* Cellobiose => D-Glucose. Cellobiose + H2O <=> 2 D-Glucose (R00306, EC 3.2.1.21). Catalysed by beta-glucosidase: BMG03_10470.
* Cellodextrin => Cellobiose + D-Glucose. Cellodextrin + (n-2) H2O <=> (n-2) D-Glucose + Cellobiose (R02887, EC 3.2.1.21). Catalysed by beta-glucosidase: BMG03_10470.
* Maltose => D-Glucose. Maltose + H2O <=> 2 D-Glucose (R00028, EC 3.2.1.20). Catalysed by alpha-glucosidase: BMG03_10495, BMG03_10825.
* Sucrose => D-Glucose + D-Fructose. Sucrose + H2O <=> D-Fructose + D-Glucose (R00801, EC 3.2.1.20, 3.2.1.26). Catalysed by alpha-glucosidase: BMG03_10495, BMG03_10825; beta-fructofuranosidase: BMG03_05070.
* D-Fructose => D-Fructose 6-phosphate. ATP + D-Fructose <=> ADP + D-Fructose 6-phosphate (R00760, EC 2.7.1.4). Catalysed by fructokinase: BMG03_06775.
* Sucrose 6-phosphate => D-Fructose + D-Glucose 6-phosphate. Sucrose 6-phosphate + H2O <=> D-Fructose + D-Glucose 6-phosphate (R03921, EC 3.2.1.26). Catalysed by beta-fructofuranosidase: BMG03_05070.
* beta-D-Glucoside => D-Glucose. beta-D-Glucoside + H2O <=> D-Glucose + ROH (R03527, EC 3.2.1.21). Catalysed by beta-glucosidase: BMG03_10470.

Compounds on the reference map, across all species:
UDP-glucose; D-Glucose; D-Fructose 6-phosphate; Sucrose; D-Glucose 6-phosphate; D-Fructose; D-Glucose 1-phosphate; Cellobiose; Maltose; Isomaltose; Starch; Dextran; GDP-glucose; ADP-glucose; CDP-glucose; beta-D-Glucose 1-phosphate; alpha,alpha'-Trehalose 6-phosphate; Amylose; Dextrin; Cellulose; beta-D-Glucoside; 1,3-beta-D-Glucan; Cyclomaltodextrin; alpha,alpha-Trehalose; alpha-D-Glucose 1,6-bisphosphate; Levanbiose; Cellodextrin; Maltodextrin; Sucrose 6'-phosphate; Maltose 6'-phosphate; (2,1-beta-D-Fructosyl)n; 6-Phospho-beta-D-glucosyl-(1,4)-D-glucose; 3-Ketosucrose; Levan; 1-alpha-D-[(1->4)-alpha-D-Glucosyl](n-1)-alpha-D-glucopyranoside; Sucrose 6-phosphate; alpha-Maltose 1-phosphate

Modules complete in this genome:
* Trehalose biosynthesis, D-glucose-1P => trehalose (M00565)
* Glycogen biosynthesis, glucose-1P => glycogen/starch (M00854)

Related pathways:
* Glycolysis / Gluconeogenesis; Mycolic acid biosynthesis; Amino sugar and nucleotide sugar metabolism
